RNA polymerase in Methanotorris igneus Kol 5

Genome GCF_000214415.1 (Euryarchaeota); 10 of 16 orthologous groups present.

- RpoA, DNA-directed RNA polymerase, alpha subunit/40 kD subunit (COG0202): METIG_RS04265 (WP_013799008.1, 195 aa)
- RpoB, DNA-directed RNA polymerase, beta subunit/140 kD subunit (COG0085): METIG_RS07785 (WP_013799668.1, 503 aa), METIG_RS07790 (WP_083809500.1, 616 aa)
- RpoC, DNA-directed RNA polymerase, beta' subunit/160 kD subunit (COG0086): METIG_RS07795 (WP_048055594.1, 889 aa), METIG_RS07800 (WP_245527639.1, 859 aa)
- RpoF, DNA-directed RNA polymerase, subunit F (COG1460): METIG_RS03220 (WP_013798806.1, 106 aa)
- RpoZ, DNA-directed RNA polymerase, subunit K/omega (COG1758): METIG_RS04295 (WP_013799013.1, 60 aa)
- RPB5, DNA-directed RNA polymerase, subunit H, RpoH/RPB5 (COG2012): METIG_RS07780 (WP_013799667.1, 77 aa)
- RPB7, DNA-directed RNA polymerase, subunit E'/Rpb7 (COG1095): METIG_RS05150 (WP_013799174.1, 188 aa)
- RPB9, DNA-directed RNA polymerase, subunit M/Transcription elongation factor TFIIS (COG1594): METIG_RS03960 (WP_013798950.1, 105 aa)
- RPB11, DNA-directed RNA polymerase, subunit L/RPAC2 (COG1761): METIG_RS04675 (WP_013799085.1, 99 aa)
- RPC10, DNA-directed RNA polymerase, subunit RPC12/RpoP, contains C4-type Zn-finger (COG1996): METIG_RS04745 (WP_013799102.1, 46 aa)
Not found in this genome: RpoD (COG0568), RpoE (COG1595), RpoE (COG3343), RpoEps (COG5503), RpoN (COG1508), FliA (COG1191)
